(R)-mevalonate biosynthesis in Cochlearius cochlearius

Class: Metabolic intermediate biosynthesis. Proteins placed by automatic annotation (unreviewed entries).

Sub-pathway: (R)-mevalonate from acetyl-CoA
Step 2 of 3: hydroxymethylglutaryl-CoA synthase (EC 2.3.3.10). Genes: Hmgcs2 (COCCOC_R09402, A0A7K8P9I5), Hmgcs1 (COCCOC_R14210, A0A7K8PKC9)
  acetoacetyl-CoA + acetyl-CoA + H2O = (3S)-3-hydroxy-3-methylglutaryl-CoA + CoA + H(+) [RHEA:10188]
Step 3 of 3: hydroxymethylglutaryl-CoA reductase (NADPH) (EC 1.1.1.34). Genes: Hmgcr (COCCOC_R02715, A0A7K8PP97)
  (R)-mevalonate + 2 NADP(+) + CoA = (3S)-3-hydroxy-3-methylglutaryl-CoA + 2 NADPH + 2 H(+) [RHEA:15989]
